MapMan bin: RNA processing > RNA modification > tRNA methylation > tRNA guanosine-methyltransferase (TRM10)
Species: Triticum aestivum
Database: MapMan bin assignment (PLAZA 5.0)
Identifier: 16.5.7.11
Parent bin: RNA processing > RNA modification > tRNA methylation

Genes assigned to this bin (3):
- LOC123128253 (tRNA (guanine(9)-N1)-methyltransferase)
- LOC123138087 (tRNA (guanine(9)-N1)-methyltransferase)
- LOC123145352 (tRNA (guanine(9)-N1)-methyltransferase)
